Pathway: Oxidative phosphorylation - Corynebacterium ureicelerivorans
KEGG pathway cuv00190
Organism: Corynebacterium ureicelerivorans (Prokaryotes > Bacteria > Actinomycetota > Corynebacterium)
Projected from a reference pathway through KEGG orthologs, so not all of it need apply to this organism.
Class: Metabolism > Energy metabolism

[Reactions]
Succinate + Quinone => Fumarate + Hydroquinone. Quinone + Succinate <=> Hydroquinone + Fumarate (R02164, EC 1.3.5.1). Catalysed by succinate dehydrogenase flavoprotein subunit: sdhA (CUREI_00930); succinate dehydrogenase iron-sulfur subunit: CUREI_00935; succinate dehydrogenase cytochrome b subunit: CUREI_00925.

[Other genes on the map]
CUREI_06010: NADH dehydrogenase [K03885; EC 1.6.5.9]
CUREI_08035: menaquinol-cytochrome C reductase [K03890; EC 7.1.1.8]
CUREI_08030: menaquinol-cytochrome C reductase [K03891; EC 7.1.1.8]
CUREI_08040: cytochrome C [K03889; EC 7.1.1.8]
CUREI_06400: protoheme IX farnesyltransferase [K02257; EC 2.5.1.141]
CUREI_08055: cytochrome C oxidase [K27109; EC 7.1.1.9]
CUREI_08045: cytochrome B [K02276; EC 7.1.1.9]
CUREI_09205: cytochrome C oxidase subunit I [K02274; EC 7.1.1.9]
CUREI_08060: cytochrome B [K02275; EC 7.1.1.9]
CUREI_06390: cytochrome B561 [K02259; EC 1.17.99.9]
CUREI_05065: ATP synthase F0F1 subunit alpha [K02111; EC 7.1.2.2, 7.2.2.1]
CUREI_05075: ATP F0F1 synthase subunit beta [K02112; EC 7.1.2.2, 7.2.2.1]
CUREI_05070: ATP synthase F0F1 subunit gamma [K02115]
CUREI_05060: ATP F0F1 synthase subunit delta [K02113]
CUREI_05080: ATP synthase F0F1 subunit epsilon [K02114]
CUREI_05045: ATP synthase F0F1 subunit A [K02108]
CUREI_05055: ATP synthase F0F1 subunit B [K02109]
CUREI_05050: ATP F0F1 synthase subunit C [K02110]
CUREI_09825: inorganic pyrophosphatase [K01507; EC 3.6.1.1]
CUREI_03905: polyphosphate kinase [K22468; EC 2.7.4.34]
CUREI_09860: polyphosphate kinase [K22468; EC 2.7.4.34]

[Modules complete in this genome]
Cytochrome bc1 complex respiratory unit (M00151)
Cytochrome c oxidase, prokaryotes (M00155)
F-type ATPase, prokaryotes and chloroplasts (M00157)
